Organism: Adhaeribacter radiodurans. Proteins placed by automatic annotation (unreviewed entries).

Sub-pathway: (S)-malate from fumarate
Step 1 of 1: fumarate hydratase (EC 4.2.1.2). Genes: fumC (HUW48_24295, A0A7L7LDR9)
  (S)-malate = fumarate + H2O [RHEA:12460]

Sub-pathway: oxaloacetate from (S)-malate (quinone route)
Step 1 of 1: malate dehydrogenase (quinone) (EC 1.1.5.4). Genes: mqo (HUW48_15500, A0A7L7L9D1)
  (S)-malate + a quinone = a quinol + oxaloacetate [RHEA:46012]

Sub-pathway: isocitrate from oxaloacetate
Step 1 of 2: citrate synthase (unknown stereospecificity) (EC 2.3.3.16); citrate (Si)-synthase (EC 2.3.3.1). Genes: HUW48_15550 (A0A7L7L942)
  oxaloacetate + acetyl-CoA + H2O = citrate + CoA + H(+) [RHEA:16845]
Step 2 of 2: aconitate hydratase (EC 4.2.1.3). Genes: HUW48_18800 (A0A7L7LB34)
  citrate = D-threo-isocitrate [RHEA:10336]

Sub-pathway: succinate from succinyl-CoA (ligase route)
Step 1 of 1: succinate--CoA ligase (ADP-forming) (EC 6.2.1.5); succinate--CoA ligase (GDP-forming) (EC 6.2.1.4). Genes: sucC (HUW48_15725, A0A7L7L982), sucD (HUW48_21630, A0A7L7LCB9)
  succinate + ATP + CoA = succinyl-CoA + ADP + phosphate [RHEA:17661]
  GTP + succinate + CoA = succinyl-CoA + GDP + phosphate [RHEA:22120]

Pathway: tricarboxylic acid cycle (carbohydrate metabolism) in Adhaeribacter radiodurans.
